Malonyl-CoA biosynthesis in Metarhizium brunneum

Class: Lipid metabolism. Proteins placed by automatic annotation (unreviewed entries).

Sub-pathway: malonyl-CoA from acetyl-CoA
Step 1 of 1: biotin carboxylase (EC 6.3.4.14); acetyl-CoA carboxylase (EC 6.4.1.2). Genes: cut6 (G6M90_00g016370, A0A7D5URD6)
  N(6)-biotinyl-L-lysyl-[protein] + hydrogencarbonate + ATP = N(6)-carboxybiotinyl-L-lysyl-[protein] + ADP + phosphate + H(+) [RHEA:13501]
  hydrogencarbonate + acetyl-CoA + ATP = malonyl-CoA + ADP + phosphate + H(+) [RHEA:11308]
